L-valine biosynthesis in Sorangium cellulosum So ce56

Class: Amino-acid biosynthesis. Proteins placed by automatic annotation (unreviewed entries).

Sub-pathway: L-valine from pyruvate
Step 1 of 4: acetolactate synthase (EC 2.2.1.6). Genes: ilvB2 (sce3730, A9GW71), ilvN (sce3731, A9GW74)
  2 pyruvate + H(+) = (2S)-2-acetolactate + CO2 [RHEA:25249]
Step 3 of 4: dihydroxy-acid dehydratase (EC 4.2.1.9). Genes: ilvD2 (sce5328, A9FX88)
  (2R,3R)-2,3-dihydroxy-3-methylpentanoate = (S)-3-methyl-2-oxopentanoate + H2O [RHEA:27694]
  (2R)-2,3-dihydroxy-3-methylbutanoate = 3-methyl-2-oxobutanoate + H2O [RHEA:24809]
Step 4 of 4: branched-chain-amino-acid transaminase (EC 2.6.1.42). Genes: ilvE3 (sce6015, A9GCF0), ilvE1 (sce0176, A9GLV8)
  L-isoleucine + 2-oxoglutarate = (S)-3-methyl-2-oxopentanoate + L-glutamate [RHEA:24801]
  L-valine + 2-oxoglutarate = 3-methyl-2-oxobutanoate + L-glutamate [RHEA:24813]
  L-leucine + 2-oxoglutarate = 4-methyl-2-oxopentanoate + L-glutamate [RHEA:18321]
